Pathway: Pantothenate and CoA biosynthesis - Alkalihalobacillus sp. LMS39
KEGG pathway alkl00770
Organism: Alkalihalobacillus sp. LMS39 (Prokaryotes > Bacteria > Bacilli > Alkalihalobacillus)
Genes are placed on KEGG's reference pathway by orthology. The organism may not use every step.
Class: Metabolism > Metabolism of cofactors and vitamins

## Pantothenate biosynthesis, valine/L-aspartate => pantothenate (module M00119, complete in this genome)
1) L-Valine <=> 3-Methyl-2-oxobutanoic acid. L-Valine + 2-Oxoglutarate <=> 3-Methyl-2-oxobutanoic acid + L-Glutamate (R01214, EC 2.6.1.42). Catalysed by branched-chain amino acid aminotransferase: MM271_11375.
2) 3-Methyl-2-oxobutanoic acid => 2-Dehydropantoate. 5,10-Methylenetetrahydrofolate + 3-Methyl-2-oxobutanoic acid + H2O <=> Tetrahydrofolate + 2-Dehydropantoate (R01226, EC 2.1.2.11). Catalysed by 3-methyl-2-oxobutanoate hydroxymethyltransferase: panB (MM271_13735).
3) 2-Dehydropantoate <=> (R)-Pantoate. (R)-Pantoate + NADP+ <=> 2-Dehydropantoate + NADPH + H+ (R02472, EC 1.1.1.169). Catalysed by 2-dehydropantoate 2-reductase: MM271_17180.
4) New starting compound: L-Aspartate => beta-Alanine. L-Aspartate <=> beta-Alanine + CO2 (R00489, EC 4.1.1.11). Catalysed by aspartate 1-decarboxylase: panD (MM271_13725).
5) (R)-Pantoate + beta-Alanine => Pantothenate. ATP + (R)-Pantoate + beta-Alanine <=> AMP + Diphosphate + Pantothenate (R02473, EC 6.3.2.1). Catalysed by pantoate--beta-alanine ligase: panC (MM271_13730).

## Coenzyme A biosynthesis, pantothenate => CoA (module M00120, complete in this genome)
1) Pantothenate => D-4'-Phosphopantothenate. ATP + Pantothenate <=> ADP + D-4'-Phosphopantothenate (R03018, EC 2.7.1.33). Catalysed by type III pantothenate kinase: MM271_00400.
2) D-4'-Phosphopantothenate => (R)-4'-Phosphopantothenoyl-L-cysteine. CTP + D-4'-Phosphopantothenate + L-Cysteine <=> CMP + Diphosphate + (R)-4'-Phosphopantothenoyl-L-cysteine (R04231, EC 6.3.2.5). Catalysed by phosphopantothenoylcysteine decarboxylase / phosphopantothenate---cysteine ligase: coaBC (MM271_16925).
3) (R)-4'-Phosphopantothenoyl-L-cysteine => Pantetheine 4'-phosphate. (R)-4'-Phosphopantothenoyl-L-cysteine <=> Pantetheine 4'-phosphate + CO2 (R03269, EC 4.1.1.36). Catalysed by phosphopantothenoylcysteine decarboxylase / phosphopantothenate---cysteine ligase: coaBC.
4) Pantetheine 4'-phosphate <=> Dephospho-CoA. ATP + Pantetheine 4'-phosphate <=> Diphosphate + Dephospho-CoA (R03035, EC 2.7.7.3). Catalysed by pantetheine-phosphate adenylyltransferase: coaD (MM271_17230).
5) Dephospho-CoA => CoA. ATP + Dephospho-CoA <=> ADP + CoA (R00130, EC 2.7.1.24). Catalysed by dephospho-CoA kinase: coaE (MM271_19795).

## Further reactions
- 3-Aminopropanal => beta-Alanine. 3-Aminopropanal + NAD+ + H2O <=> beta-Alanine + NADH + H+ (R00904, EC 1.2.1.3). Catalysed by aldehyde dehydrogenase (NAD+): MM271_14745.
- CoA + Apo-[acyl-carrier protein] => Acyl-carrier protein + Adenosine 3',5'-bisphosphate. CoA + Apo-[acyl-carrier protein] <=> Adenosine 3',5'-bisphosphate + Acyl-carrier protein (R01625, EC 2.7.8.7, 2.7.8.-). Catalysed by holo-[acyl-carrier protein] synthase: acpS (MM271_01325); 4'-phosphopantetheinyl transferase: MM271_05185.
- Pyruvate => (S)-2-Acetolactate. (S)-2-Acetolactate + CO2 <=> 2 Pyruvate (R00226, EC 2.2.1.6). Catalysed by acetolactate synthase I/II/III large subunit: MM271_02865, ilvB (MM271_19495); acetolactate synthase I/III small subunit: ilvN (MM271_19490).
- (S)-2-Acetolactate => (R)-2,3-Dihydroxy-3-methylbutanoate. (R)-2,3-Dihydroxy-3-methylbutanoate + NADP+ <=> (S)-2-Acetolactate + NADPH + H+ (R04439, EC 1.1.1.86). Catalysed by ketol-acid reductoisomerase: ilvC (MM271_19485).
- (R)-2,3-Dihydroxy-3-methylbutanoate => 3-Methyl-2-oxobutanoic acid. (R)-2,3-Dihydroxy-3-methylbutanoate <=> 3-Methyl-2-oxobutanoic acid + H2O (R04441, EC 4.2.1.9). Catalysed by dihydroxy-acid dehydratase: ilvD (MM271_09705), ilvD (MM271_19500).
- 3-Ureidopropionate => beta-Alanine. 3-Ureidopropionate + H2O <=> beta-Alanine + CO2 + Ammonia (R00905, EC 3.5.1.6). Catalysed by beta-ureidopropionase / N-carbamoyl-L-amino-acid hydrolase: MM271_07040.
- Pantetheine => Pantetheine 4'-phosphate. ATP + Pantetheine <=> ADP + Pantetheine 4'-phosphate (R02971, EC 2.7.1.33). Catalysed by type III pantothenate kinase: MM271_00400.
- N-((R)-Pantothenoyl)-L-cysteine => (R)-4'-Phosphopantothenoyl-L-cysteine. ATP + N-((R)-Pantothenoyl)-L-cysteine <=> ADP + (R)-4'-Phosphopantothenoyl-L-cysteine (R04391, EC 2.7.1.33). Catalysed by type III pantothenate kinase: MM271_00400.

## Modules complete in this genome
- Valine/isoleucine biosynthesis, pyruvate => valine / 2-oxobutanoate => isoleucine (M00019)
- Pantothenate biosynthesis, valine/L-aspartate => pantothenate (M00119)
- Coenzyme A biosynthesis, pantothenate => CoA (M00120)
